One subsystem of Path2Models BMID000000140992, a genome-scale metabolic model of Haliangium ochraceum (strain DSM 14365 / JCM 11303 / SMP-2): 4 reactions and 4 genes.
The model assigns no subsystems; reactions are grouped by the KEGG pathway of their KEGG reaction, so a group may be only a fragment of its pathway. Arrows are two-way because the pipeline did not curate directions.

1. L-Phenylalanine:2-oxoglutarate aminotransferase, EC 2.6.1.1, 2.6.1.24, 2.6.1.42, 2.6.1.5, 2.6.1.57, 2.6.1.58, 2.6.1.60, 2.6.1.7, 2.6.1.9
   2-oxoglutarate + L-phenylalanine <=> keto-phenylpyruvate + L-glutamate  (intracellular)
   Genes: Hoch_0106 or Hoch_3273 or Hoch_4968 or Hoch_5530

2. L-phenylalanine:pyruvate aminotransferase, EC 2.6.1.58
   pyruvate + L-phenylalanine <=> keto-phenylpyruvate + L-alanine zwitterion  (intracellular)
   Genes: Hoch_0106 or Hoch_3273 or Hoch_4968 or Hoch_5530

3. L-Lysine:NAD+ 6-oxidoreductase (deaminating), EC 1.4.1.18
   H2O + L-lysinium(1+) + NAD(+) <=> H(+) + NADH(2-) + NH4(+) + allysine zwitterion  (intracellular)

4. (S)-2-Amino-6-oxohexanoate hydro-lyase (spontaneous), EC 1.4.1.18
   H(+) + H2O + L-1-piperideine-6-carboxylate <=> allysine zwitterion  (intracellular)

Subsystem: Tropane, piperidine and pyridine alkaloid biosynthesis